Acetyl-CoA biosynthesis in Aestuariibaculum sediminum

Class: Metabolic intermediate biosynthesis. Proteins placed by automatic annotation (unreviewed entries).

Sub-pathway: acetyl-CoA from acetate
Step 1 of 2: acetate kinase (EC 2.7.2.1). Genes: ackA (ICJ83_12150, A0A8J6Q9Y3)
  acetate + ATP = acetyl phosphate + ADP [RHEA:11352]
Step 2 of 2: phosphate acetyltransferase (EC 2.3.1.8). Genes: pta (ICJ83_12145, A0A8J6Q306)
  acetyl-CoA + phosphate = acetyl phosphate + CoA [RHEA:19521]
